Organism: Capsicum annuum
Source: MapMan bin assignment (PLAZA 5.0)

Glutamyl-tRNA synthetase (1):
CAN.G1645.8

Glutamyl-tRNA reductase (7):
CAN.G723.29, CAN.G756.44, CAN.G756.54, CAN.G756.51, CAN.G2133.3, CAN.G504.56, CAN.G756.47

Glutamyl-tRNA reductase regulation (3):
CAN.G790.23 CAN.G941.28 CAN.G1487.1

Glutamate-1-semialdehyde-2,1-aminomutase (1):
CAN.G619.6

MapMan bin: Coenzyme metabolism > tetrapyrrol biosynthesis > 5-aminolevulinic acid formation
Identifier: 7.12.1
Parent bin: Coenzyme metabolism > tetrapyrrol biosynthesis
Child terms with annotated genes: Coenzyme metabolism > tetrapyrrol biosynthesis > 5-aminolevulinic acid formation > glutamyl-tRNA synthetase (GluRS) (1); Coenzyme metabolism > tetrapyrrol biosynthesis > 5-aminolevulinic acid formation > glutamyl-tRNA reductase (7); Coenzyme metabolism > tetrapyrrol biosynthesis > 5-aminolevulinic acid formation > glutamyl-tRNA reductase regulation (3); Coenzyme metabolism > tetrapyrrol biosynthesis > 5-aminolevulinic acid formation > glutamate-1-semialdehyde-2,1-aminomutase (1)
